L-tryptophan biosynthesis in Desulfovibrio psychrotolerans

Class: Amino-acid biosynthesis. Proteins placed by automatic annotation (unreviewed entries).

Sub-pathway: L-tryptophan from chorismate
Step 2 of 5: anthranilate phosphoribosyltransferase (EC 2.4.2.18). Genes: trpD (DSM19430T_24480, A0A7J0BXN9)
  N-(5-phospho-beta-D-ribosyl)anthranilate + diphosphate = 5-phospho-alpha-D-ribose 1-diphosphate + anthranilate [RHEA:11768]
Step 3 of 5: phosphoribosylanthranilate isomerase (EC 5.3.1.24). Genes: trpF (DSM19430T_05460, A0A7J0BRQ5), trpF-1 (DSM19430T_24500, A0A7J0BVL8)
  N-(5-phospho-beta-D-ribosyl)anthranilate = 1-(2-carboxyphenylamino)-1-deoxy-D-ribulose 5-phosphate [RHEA:21540]
Step 4 of 5: indole-3-glycerol-phosphate synthase (EC 4.1.1.48). Genes: trpC (DSM19430T_24490, A0A7J0BX58)
  1-(2-carboxyphenylamino)-1-deoxy-D-ribulose 5-phosphate + H(+) = (1S,2R)-1-C-(indol-3-yl)glycerol 3-phosphate + CO2 + H2O [RHEA:23476]
Step 5 of 5: tryptophan synthase (EC 4.2.1.20). Genes: trpB-1 (DSM19430T_10820, A0A7J0BRW4), trpB-2 (DSM19430T_24510, A0A7J0BVM7), trpA (DSM19430T_24520, A0A7J0BVR4)
  (1S,2R)-1-C-(indol-3-yl)glycerol 3-phosphate + L-serine = D-glyceraldehyde 3-phosphate + L-tryptophan + H2O [RHEA:10532]
